Biosynthesis of unsaturated fatty acids - Pseudomonas multiresinivorans
KEGG pathway pmui01040
Organism: Pseudomonas multiresinivorans (Prokaryotes > Bacteria > other Gammaproteobacteria > Pseudomonas)
Derived from the reference map by orthology, which does not show that the pathway is active here.
Class: Metabolism > Lipid metabolism

Reactions:
  Palmitoyl-CoA => Hexadecanoic acid. Palmitoyl-CoA + H2O <=> CoA + Hexadecanoic acid (R01274, EC 3.1.2.2, 3.1.2.20, 3.1.2.-). Catalysed by acyl-CoA thioesterase I: G4G71_19485; acyl-CoA thioesterase II: tesB (G4G71_28445); acyl-CoA thioesterase: G4G71_03730.
  Stearoyl-CoA => Oleoyl-CoA. Stearoyl-CoA + 2 Ferrocytochrome b5 + Oxygen + 2 H+ <=> Oleoyl-CoA + 2 Ferricytochrome b5 + 2 H2O (R02222, EC 1.14.19.1). Catalysed by stearoyl-CoA desaturase (Delta-9 desaturase): G4G71_04320.
  Links Stearoyl-CoA and Oleoyl-CoA. Stearoyl-CoA + NADPH + H+ + Oxygen <=> Oleoyl-CoA + NADP+ + 2 H2O (R12048, EC 1.14.19.-). Catalysed by NADPH-dependent stearoyl-CoA 9-desaturase: G4G71_06210; stearoyl-CoA 9-desaturase NADPH oxidoreductase: G4G71_06205.
  Palmitoyl-CoA => Palmitoleoyl-CoA. Palmitoyl-CoA + 2 Ferrocytochrome b5 + Oxygen + 2 H+ <=> Palmitoleoyl-CoA + 2 Ferricytochrome b5 + 2 H2O (R12173, EC 1.14.19.1). Catalysed by stearoyl-CoA desaturase (Delta-9 desaturase): G4G71_04320.
